Organism: Pseudomonas trivialis. Proteins placed by automatic annotation (unreviewed entries).

Sub-pathway: L-cysteine from L-serine
Step 2 of 2: cysteine synthase (EC 2.5.1.47). Genes: AA957_06415 (A0A0H5A840), AA957_22295 (A0A0H5AGL2)
  O-acetyl-L-serine + hydrogen sulfide = L-cysteine + acetate [RHEA:14829]

Pathway: L-cysteine biosynthesis (amino-acid biosynthesis) in Pseudomonas trivialis.
